# Phenylalanine, tyrosine and tryptophan biosynthesis - Tuber melanosporum
KEGG pathway tml00400
Organism: Tuber melanosporum (Eukaryotes > Fungi > Ascomycetes > Pezizomycetes)
Projected from a reference pathway through KEGG orthologs, so not all of it need apply to this organism.
Class: Metabolism > Amino acid metabolism

## Shikimate pathway, phosphoenolpyruvate + erythrose-4P => chorismate (module M00022, complete in this genome)
Step 1: Phosphoenolpyruvate + D-Erythrose 4-phosphate => 2-Dehydro-3-deoxy-D-arabino-heptonate 7-phosphate. Phosphoenolpyruvate + D-Erythrose 4-phosphate + H2O <=> 2-Dehydro-3-deoxy-D-arabino-heptonate 7-phosphate + Orthophosphate (R01826, EC 2.5.1.54). Catalysed by 3-deoxy-7-phosphoheptulonate synthase: GSTUM_00001826001, GSTUM_00002791001, GSTUM_00004117001.
Step 2: 2-Dehydro-3-deoxy-D-arabino-heptonate 7-phosphate => 3-Dehydroquinate. 2-Dehydro-3-deoxy-D-arabino-heptonate 7-phosphate <=> 3-Dehydroquinate + Orthophosphate (R03083, EC 4.2.3.4). Catalysed by pentafunctional AROM polypeptide: GSTUM_00004770001.
Step 3: 3-Dehydroquinate <=> 3-Dehydroshikimate. 3-Dehydroquinate <=> 3-Dehydroshikimate + H2O (R03084, EC 4.2.1.10). Catalysed by pentafunctional AROM polypeptide: GSTUM_00004770001.
Step 4: 3-Dehydroshikimate <=> Shikimate. Shikimate + NADP+ <=> 3-Dehydroshikimate + NADPH + H+ (R02413, EC 1.1.1.25). Catalysed by pentafunctional AROM polypeptide: GSTUM_00004770001.
Step 5: Shikimate => Shikimate 3-phosphate. ATP + Shikimate <=> ADP + Shikimate 3-phosphate (R02412, EC 2.7.1.71). Catalysed by pentafunctional AROM polypeptide: GSTUM_00004770001.
Step 6: Shikimate 3-phosphate <=> 5-O-(1-Carboxyvinyl)-3-phosphoshikimate. Phosphoenolpyruvate + Shikimate 3-phosphate <=> Orthophosphate + 5-O-(1-Carboxyvinyl)-3-phosphoshikimate (R03460, EC 2.5.1.19). Catalysed by pentafunctional AROM polypeptide: GSTUM_00004770001.
Step 7: 5-O-(1-Carboxyvinyl)-3-phosphoshikimate => Chorismate. 5-O-(1-Carboxyvinyl)-3-phosphoshikimate <=> Chorismate + Orthophosphate (R01714, EC 4.2.3.5). Catalysed by chorismate synthase: GSTUM_00010690001.

## Tryptophan biosynthesis, chorismate => tryptophan (module M00023, complete in this genome)
Step 1: Chorismate => Anthranilate. Chorismate + Ammonia <=> Anthranilate + Pyruvate + H2O (R00985, EC 4.1.3.27). Catalysed by anthranilate synthase component I: GSTUM_00011071001; anthranilate synthase / indole-3-glycerol phosphate synthase / phosphoribosylanthranilate isomerase: GSTUM_00007952001. Alternatively: Chorismate + L-Glutamine <=> Anthranilate + Pyruvate + L-Glutamate (R00986, EC 4.1.3.27). Catalysed by anthranilate synthase component I: GSTUM_00011071001; anthranilate synthase / indole-3-glycerol phosphate synthase / phosphoribosylanthranilate isomerase: GSTUM_00007952001.
Step 2: Anthranilate <=> N-(5-Phospho-D-ribosyl)anthranilate. N-(5-Phospho-D-ribosyl)anthranilate + Diphosphate <=> Anthranilate + 5-Phospho-alpha-D-ribose 1-diphosphate (R01073, EC 2.4.2.18). Catalysed by anthranilate phosphoribosyltransferase: GSTUM_00003941001.
Step 3: N-(5-Phospho-D-ribosyl)anthranilate <=> 1-(2-Carboxyphenylamino)-1-deoxy-D-ribulose 5-phosphate (R03509, EC 5.3.1.24). Catalysed by anthranilate synthase / indole-3-glycerol phosphate synthase / phosphoribosylanthranilate isomerase: GSTUM_00007952001.
Step 4: 1-(2-Carboxyphenylamino)-1-deoxy-D-ribulose 5-phosphate <=> Indoleglycerol phosphate. 1-(2-Carboxyphenylamino)-1-deoxy-D-ribulose 5-phosphate <=> Indoleglycerol phosphate + CO2 + H2O (R03508, EC 4.1.1.48). Catalysed by anthranilate synthase / indole-3-glycerol phosphate synthase / phosphoribosylanthranilate isomerase: GSTUM_00007952001.
Step 5: Indoleglycerol phosphate <=> L-Tryptophan. L-Serine + Indoleglycerol phosphate <=> L-Tryptophan + D-Glyceraldehyde 3-phosphate + H2O (R02722, EC 4.2.1.20). Catalysed by tryptophan synthase: GSTUM_00000358001, GSTUM_00008184001.

## Phenylalanine biosynthesis, chorismate => phenylpyruvate => phenylalanine (module M00024, complete in this genome)
Step 1: Chorismate <=> Prephenate (R01715, EC 5.4.99.5). Catalysed by chorismate mutase: GSTUM_00009619001.
Step 2: Prephenate => Phenylpyruvate. Prephenate <=> Phenylpyruvate + H2O + CO2 (R01373, EC 4.2.1.51). Catalysed by prephenate dehydratase: GSTUM_00002416001.
Step 3: Phenylpyruvate <=> L-Phenylalanine. L-Phenylalanine + 2-Oxoglutarate <=> Phenylpyruvate + L-Glutamate (R00694, EC 2.6.1.1, 2.6.1.5, 2.6.1.57, 2.6.1.9). Catalysed by histidinol-phosphate aminotransferase: GSTUM_00008285001; aromatic amino acid aminotransferase I / 2-aminoadipate transaminase: GSTUM_00008805001; aspartate aminotransferase, cytoplasmic: GSTUM_00006350001; aspartate aminotransferase, mitochondrial: GSTUM_00003243001.

## Tyrosine biosynthesis, chorismate => HPP => tyrosine (module M00025, complete in this genome)
Step 1: Chorismate <=> Prephenate. Reaction R01715 (GSTUM_00009619001), as in step 1 of module M00024.
Step 2: Prephenate <=> 3-(4-Hydroxyphenyl)pyruvate. Prephenate + NADP+ <=> 3-(4-Hydroxyphenyl)pyruvate + CO2 + NADPH + H+ (R01730, EC 1.3.1.13). Catalysed by prephenate dehydrogenase (NADP+): GSTUM_00004491001.
Step 3: 3-(4-Hydroxyphenyl)pyruvate <=> L-Tyrosine. L-Tyrosine + 2-Oxoglutarate <=> 3-(4-Hydroxyphenyl)pyruvate + L-Glutamate (R00734, EC 2.6.1.1, 2.6.1.5, 2.6.1.57, 2.6.1.9). Catalysed by histidinol-phosphate aminotransferase: GSTUM_00008285001; aromatic amino acid aminotransferase I / 2-aminoadipate transaminase: GSTUM_00008805001; aspartate aminotransferase, cytoplasmic: GSTUM_00006350001; aspartate aminotransferase, mitochondrial: GSTUM_00003243001.

## Further reactions
  L-Arogenate => L-Phenylalanine. L-Arogenate <=> L-Phenylalanine + H2O + CO2 (R00691, EC 4.2.1.51). Catalysed by prephenate dehydratase: GSTUM_00002416001.
  L-Phenylalanine => Phenylpyruvate. L-Phenylalanine + H2O + Oxygen <=> Phenylpyruvate + Ammonia + Hydrogen peroxide (R00689, EC 1.4.3.2). Catalysed by L-amino-acid oxidase: GSTUM_00007776001.
  L-Tyrosine => 3-(4-Hydroxyphenyl)pyruvate. L-Tyrosine + H2O + Oxygen <=> 3-(4-Hydroxyphenyl)pyruvate + Ammonia + Hydrogen peroxide (R00729, EC 1.4.3.2). Catalysed by L-amino-acid oxidase: GSTUM_00007776001.

## Modules complete in this genome
  Shikimate pathway, phosphoenolpyruvate + erythrose-4P => chorismate (M00022)
  Tryptophan biosynthesis, chorismate => tryptophan (M00023)
  Phenylalanine biosynthesis, chorismate => phenylpyruvate => phenylalanine (M00024)
  Tyrosine biosynthesis, chorismate => HPP => tyrosine (M00025)
